A KEGG organism pathway
Organism: Poseidonibacter parvus (Prokaryotes > Bacteria > Campylobacterota > Poseidonibacter)
Projected from a reference pathway through KEGG orthologs, so not all of it need apply to this organism.

## Genes
* LPB137_10330: hypothetical protein [K02851; EC 2.7.8.33, 2.7.8.35]

Name of this pathway: O-Antigen repeat unit biosynthesis - Poseidonibacter parvus
KEGG pathway alp00542
Class: Metabolism > Glycan biosynthesis and metabolism
